A KEGG organism pathway
Organism: Trichodesmium erythraeum (Prokaryotes > Bacteria > Cyanobacteriota > Trichodesmium)
The steps and any description are KEGG's general ones. This genome's genes are matched to them by orthology.

## Reactions
  Succinate semialdehyde => Succinate. Succinate semialdehyde + NAD+ + H2O <=> Succinate + NADH + H+ (R00713, EC 1.2.1.16). Catalysed by succinate-semialdehyde dehydrogenase / glutarate-semialdehyde dehydrogenase: Tery_1926.
  Succinate semialdehyde => Succinate. Succinate semialdehyde + NADP+ + H2O <=> Succinate + NADPH + H+ (R00714, EC 1.2.1.16, 1.2.1.79). Catalysed by succinate-semialdehyde dehydrogenase / glutarate-semialdehyde dehydrogenase: Tery_1926.
  Succinate <=> Fumarate. Quinone + Succinate <=> Hydroquinone + Fumarate (R02164, EC 1.3.5.1). Catalysed by succinate dehydrogenase flavoprotein subunit: Tery_2474; succinate dehydrogenase iron-sulfur subunit: Tery_3726; succinate dehydrogenase cytochrome b subunit: Tery_0453.
  Pyruvate => (S)-2-Acetolactate. (S)-2-Acetolactate + CO2 <=> 2 Pyruvate (R00226, EC 2.2.1.6). Catalysed by acetolactate synthase I/II/III large subunit: Tery_1928, Tery_2843; acetolactate synthase I/III small subunit: Tery_1850.

The pathway described above: Butanoate metabolism - Trichodesmium erythraeum
KEGG pathway ter00650
Class: Metabolism > Carbohydrate metabolism
